A KEGG organism pathway
Organism: Clostridium innocuum (Prokaryotes > Bacteria > Clostridia > Clostridium)
Derived from the reference map by orthology, which does not show that the pathway is active here.

## Reaction sequence 1 (genes listed for only part of it)
1. CO2 + D-Ribulose 1,5-bisphosphate => 3-Phospho-D-glycerate. Reaction R00024. No gene is listed for this step.
2. 3-Phospho-D-glycerate => 3-Phospho-D-glyceroyl phosphate. ATP + 3-Phospho-D-glycerate <=> ADP + 3-Phospho-D-glyceroyl phosphate (R01512, EC 2.7.2.3). Catalysed by phosphoglycerate kinase: G4D55_03250.
3. 3-Phospho-D-glyceroyl phosphate => D-Glyceraldehyde 3-phosphate. D-Glyceraldehyde 3-phosphate + Orthophosphate + NAD+ <=> 3-Phospho-D-glyceroyl phosphate + NADH + H+ (R01061, EC 1.2.1.12). Catalysed by glyceraldehyde 3-phosphate dehydrogenase (phosphorylating): gap (G4D55_18180).
4. D-Glyceraldehyde 3-phosphate <=> Glycerone phosphate (R01015, EC 5.3.1.1). Catalysed by triosephosphate isomerase (TIM): G4D55_03255.
5. D-Glyceraldehyde 3-phosphate + Glycerone phosphate => D-Fructose 1,6-bisphosphate. D-Fructose 1,6-bisphosphate <=> Glycerone phosphate + D-Glyceraldehyde 3-phosphate (R01068, EC 4.1.2.13). Catalysed by fructose-bisphosphate aldolase, class I: G4D55_12005; fructose-bisphosphate aldolase, class II: fba (G4D55_01430), G4D55_03110, G4D55_03470, G4D55_03525, G4D55_04135, G4D55_08500, G4D55_14800, G4D55_15930, G4D55_19690, G4D55_20315, G4D55_20320, G4D55_20485, G4D55_20635.
6. D-Fructose 1,6-bisphosphate => D-Fructose 6-phosphate. Reaction R00762. No gene is listed for this step.
7. D-Fructose 6-phosphate + D-Glyceraldehyde 3-phosphate <=> D-Erythrose 4-phosphate + D-Xylulose 5-phosphate (R01067, EC 2.2.1.1). Catalysed by transketolase: G4D55_01460, G4D55_01465, G4D55_04145, G4D55_04150, G4D55_06580, G4D55_06585, G4D55_20110, G4D55_20115.
8. D-Erythrose 4-phosphate + Glycerone phosphate => Sedoheptulose 1,7-bisphosphate. Sedoheptulose 1,7-bisphosphate <=> Glycerone phosphate + D-Erythrose 4-phosphate (R01829, EC 4.1.2.13). Catalysed by fructose-bisphosphate aldolase, class I: G4D55_12005; fructose-bisphosphate aldolase, class II: fba, G4D55_03110, G4D55_03470, G4D55_03525, G4D55_04135, G4D55_08500, G4D55_14800, G4D55_15930, G4D55_19690, G4D55_20315, G4D55_20320, G4D55_20485, G4D55_20635.
9. From the product of step 7: D-Erythrose 4-phosphate + D-Fructose 6-phosphate => Sedoheptulose 7-phosphate + D-Glyceraldehyde 3-phosphate. Sedoheptulose 7-phosphate + D-Glyceraldehyde 3-phosphate <=> D-Erythrose 4-phosphate + D-Fructose 6-phosphate (R08575, EC 2.2.1.2). Catalysed by transaldolase: G4D55_01755, G4D55_04770.
10. From the product of step 8: Sedoheptulose 1,7-bisphosphate => Sedoheptulose 7-phosphate. Reaction R01845. No gene is listed for this step.
11. Sedoheptulose 7-phosphate + D-Glyceraldehyde 3-phosphate <=> D-Ribose 5-phosphate + D-Xylulose 5-phosphate (R01641, EC 2.2.1.1). Catalysed by transketolase: G4D55_01460, G4D55_01465, G4D55_04145, G4D55_04150, G4D55_06580, G4D55_06585, G4D55_20110, G4D55_20115.
12. D-Ribose 5-phosphate <=> D-Ribulose 5-phosphate (R01056, EC 5.3.1.6). Catalysed by ribose 5-phosphate isomerase A: rpiA (G4D55_14520), rpiA (G4D55_16320); ribose 5-phosphate isomerase B: rpiB (G4D55_01120), G4D55_15905.
13. From the product of step 11: D-Xylulose 5-phosphate => D-Ribulose 5-phosphate. D-Ribulose 5-phosphate <=> D-Xylulose 5-phosphate (R01529, EC 5.1.3.1). Catalysed by ribulose-phosphate 3-epimerase: G4D55_03200, G4D55_03205, rpe (G4D55_07715), G4D55_19145, G4D55_20690.
14. D-Ribulose 5-phosphate => D-Ribulose 1,5-bisphosphate. Reaction R01523. No gene is listed for this step.

## Further reactions
- Pyruvate => Phosphoenolpyruvate. ATP + Pyruvate + Orthophosphate <=> AMP + Phosphoenolpyruvate + Diphosphate (R00206, EC 2.7.9.1). Catalysed by pyruvate, orthophosphate dikinase: G4D55_07915.

Name of this pathway: Carbon fixation in photosynthetic organisms - Clostridium innocuum
KEGG pathway ciu00710
Class: Metabolism > Energy metabolism
